# Glyoxylate and dicarboxylate metabolism - Monosiga brevicollis
KEGG pathway mbr00630
Organism: Monosiga brevicollis (Eukaryotes > Protists > other Opisthokonta > Choanoflagellates)
The steps and any description are KEGG's general ones. This genome's genes are matched to them by orthology.
Class: Metabolism > Carbohydrate metabolism

[Propanoyl-CoA metabolism, propanoyl-CoA => succinyl-CoA (module M00741, complete in this genome)]
1) Propanoyl-CoA => (S)-Methylmalonyl-CoA. ATP + Propanoyl-CoA + HCO3- <=> ADP + Orthophosphate + (S)-Methylmalonyl-CoA (R01859, EC 6.4.1.3). Catalysed by propionyl-CoA carboxylase alpha subunit: MONBRDRAFT_17922; propionyl-CoA carboxylase beta subunit: MONBRDRAFT_37408.
2) (S)-Methylmalonyl-CoA => (R)-Methylmalonyl-CoA. (R)-Methylmalonyl-CoA <=> (S)-Methylmalonyl-CoA (R02765, EC 5.1.99.1). Catalysed by methylmalonyl-CoA/ethylmalonyl-CoA epimerase: MONBRDRAFT_14532.
3) (R)-Methylmalonyl-CoA <=> Succinyl-CoA (R00833, EC 5.4.99.2). Catalysed by methylmalonyl-CoA mutase: MONBRDRAFT_34490.

[Further reactions]
* Acetyl-CoA => Acetoacetyl-CoA. 2 Acetyl-CoA <=> CoA + Acetoacetyl-CoA (R00238, EC 2.3.1.9). Catalysed by acetyl-CoA C-acetyltransferase: MONBRDRAFT_32674.
* (2S)-Ethylmalonyl-CoA <=> (2R)-Ethylmalonyl-CoA (R09979, EC 5.1.99.1). Catalysed by methylmalonyl-CoA/ethylmalonyl-CoA epimerase: MONBRDRAFT_14532.
* 2-Phosphoglycolate => Glycolate. 2-Phosphoglycolate + H2O <=> Glycolate + Orthophosphate (R01334, EC 3.1.3.18). Catalysed by phosphoglycolate phosphatase: MONBRDRAFT_21060.
* Glycine => L-Serine. 5,10-Methylenetetrahydrofolate + Glycine + H2O <=> Tetrahydrofolate + L-Serine (R00945, EC 2.1.2.1). Catalysed by glycine hydroxymethyltransferase: MONBRDRAFT_11208.
* Glycine => Ammonia. Glycine + Tetrahydrofolate + NAD+ <=> 5,10-Methylenetetrahydrofolate + Ammonia + CO2 + NADH + H+ (R01221, EC 1.4.1.27). Catalysed by glycine cleavage system P protein (glycine dehydrogenase): MONBRDRAFT_38751; dihydrolipoyl dehydrogenase: MONBRDRAFT_38992; glycine cleavage system H protein: MONBRDRAFT_38480.
* Citrate <=> cis-Aconitate. Citrate <=> cis-Aconitate + H2O (R01325, EC 4.2.1.3). Catalysed by aconitate hydratase: MONBRDRAFT_37734, MONBRDRAFT_25953.
* cis-Aconitate <=> Isocitrate. Isocitrate <=> cis-Aconitate + H2O (R01900, EC 4.2.1.3). Catalysed by aconitate hydratase: MONBRDRAFT_37734, MONBRDRAFT_25953.
* (S)-Malate <=> Oxaloacetate. (S)-Malate + NAD+ <=> Oxaloacetate + NADH + H+ (R00342, EC 1.1.1.37). Catalysed by malate dehydrogenase: MONBRDRAFT_15806, MONBRDRAFT_39154; malate dehydrogenase: MONBRDRAFT_38523.
* Oxalate => Oxalyl-CoA. ATP + Oxalate + CoA <=> AMP + Diphosphate + Oxalyl-CoA (R01558, EC 6.2.1.8). Catalysed by oxalate---CoA ligase: MONBRDRAFT_8559.
* L-Glutamate => L-Glutamine. ATP + L-Glutamate + Ammonia <=> ADP + Orthophosphate + L-Glutamine (R00253, EC 6.3.1.2). Catalysed by glutamine synthetase: MONBRDRAFT_32625.
* D-Glycerate => 2-Phospho-D-glycerate. D-Glycerate + ATP <=> 2-Phospho-D-glycerate + ADP (R08572, EC 2.7.1.165). Catalysed by glycerate 2-kinase: MONBRDRAFT_32121.
* Acetate => Acetyl-CoA. ATP + Acetate + CoA <=> AMP + Diphosphate + Acetyl-CoA (R00235, EC 6.2.1.1). Catalysed by acetyl-CoA synthetase: MONBRDRAFT_20111, MONBRDRAFT_13263.
* N-Formylderivatives => Formate. L-Formylkynurenine + H2O <=> Formate + L-Kynurenine (R01959, EC 3.5.1.9). Catalysed by arylformamidase: MONBRDRAFT_32923.

[Compounds on the reference map, across all species]
Oxygen; CO2; Ammonia; Pyruvate; Acetyl-CoA; L-Glutamate; 2-Oxoglutarate; Hydrogen peroxide; Acetate; Oxaloacetate; Glycine; Succinate; Glyoxylate; Formate; L-Glutamine; L-Serine; Succinyl-CoA; Propanoyl-CoA; Glycerone phosphate; Butanoyl-CoA; (S)-Malate; Citrate; Glycolate; Hydroxypyruvate; 3-Phospho-D-glycerate; Oxalate; D-Glycerate; Glycolaldehyde; Isocitrate; Oxalyl-CoA; Acetoacetyl-CoA; cis-Aconitate; meso-Tartaric acid; 2-Phospho-D-glycerate; (S)-Methylmalonyl-CoA; Formyl-CoA; Crotonoyl-CoA; Pentanoyl-CoA; (R,R)-Tartaric acid; Dihydroxyfumarate; 2-Phosphoglycolate; 4-Hydroxy-2-oxoglutarate; 2-Hydroxy-3-oxopropanoate; D-Ribulose 1,5-bisphosphate; (R)-Methylmalonyl-CoA; Ethylene glycol; Mesaconate; 3-Ethylmalate; 3-Oxalomalate; 3-Propylmalate; Formyl phosphate; 2-Hydroxy-3-oxoadipate; 2-Hydroxy-3-oxosuccinate; trans-2,3-Epoxysuccinate; (R)-3-Hydroxybutanoyl-CoA; L-threo-3-Methylaspartate; L-Malyl-CoA; L-erythro-3-Methylmalyl-CoA; 2-Methylfumaryl-CoA; N-Formylderivatives; (2S)-Ethylmalonyl-CoA; (2S)-Methylsuccinyl-CoA; (2R)-Ethylmalonyl-CoA; D-Ribulose 1-phosphate

[Modules complete in this genome]
* Propanoyl-CoA metabolism, propanoyl-CoA => succinyl-CoA (M00741)

[Related pathways]
* Glycolysis / Gluconeogenesis; Citrate cycle (TCA cycle); Pentose phosphate pathway; Ascorbate and aldarate metabolism; Fatty acid degradation; Purine metabolism; Alanine, aspartate and glutamate metabolism; Glycine, serine and threonine metabolism; Pyruvate metabolism; Carbon fixation by Calvin cycle; Vitamin B6 metabolism; Nitrogen metabolism
